Lysine biosynthesis in Pseudothauera hydrothermalis GD-2

Genome GCF_003345255.1 (Betaproteobacteria); 10 of 12 orthologous groups present.

- MetL1, Aspartate kinase (COG0527; EC 2.7.2.4): DIE29_RS05665 (WP_102042001.1, 407 aa)
  L-aspartate + ATP = 4-phospho-L-aspartate + ADP
- Asd, Aspartate-semialdehyde dehydrogenase (COG0136; EC 1.2.1.11): DIE29_RS10230 (WP_102041193.1, 377 aa)
  L-aspartate 4-semialdehyde + phosphate + NADP(+) = 4-phospho-L-aspartate + NADPH + H(+)
- DapA, 4-hydroxy-tetrahydrodipicolinate synthase (COG0329; EC 4.3.3.7): DIE29_RS04880 (WP_114649366.1, 292 aa)
  L-aspartate 4-semialdehyde + pyruvate = (2S,4S)-4-hydroxy-2,3,4,5-tetrahydrodipicolinate + H2O + H(+)
- DapB, 4-hydroxy-tetrahydrodipicolinate reductase (COG0289; EC 1.17.1.8): DIE29_RS10075 (WP_114649816.1, 268 aa)
  (1) (S)-2,3,4,5-tetrahydrodipicolinate + NAD(+) + H2O = (2S,4S)-4-hydroxy-2,3,4,5-tetrahydrodipicolinate + NADH + H(+). (2) (S)-2,3,4,5-tetrahydrodipicolinate + NADP(+) + H2O = (2S,4S)-4-hydroxy-2,3,4,5-tetrahydrodipicolinate + NADPH + H(+)
- DapD, Tetrahydrodipicolinate N-succinyltransferase (COG2171; EC 2.3.1.117): DIE29_RS07450 (WP_114649585.1, 273 aa)
  (S)-2,3,4,5-tetrahydrodipicolinate + succinyl-CoA + H2O = (S)-2-succinylamino-6-oxoheptanedioate + CoA
- AbgB, N-acetyldiaminopimelate deacetylase (COG1473; EC 3.5.1.47): DIE29_RS07910 (WP_114649627.1, 388 aa)
  N-acetyl-(2S,6S)-2,6-diaminopimelate + H2O = (2S,6S)-2,6-diaminopimelate + acetate
- DapF, Diaminopimelate epimerase (COG0253; EC 5.1.1.7): DIE29_RS01715 (WP_108079513.1, 277 aa)
  (2S,6S)-2,6-diaminopimelate = meso-2,6-diaminopimelate
- LysA, Diaminopimelate decarboxylase (COG0019; EC 4.1.1.20): DIE29_RS00715 (WP_114648912.1, 420 aa), DIE29_RS10895 (WP_174202306.1, 412 aa)
  meso-2,6-diaminopimelate + H(+) = L-lysine + CO2
- ARO8, 2-aminoadipate aminotransferase (COG1167; EC 2.6.1.39): DIE29_RS00130 (WP_114648866.1, 389 aa), DIE29_RS09215 (WP_114649728.1, 479 aa), DIE29_RS12495 (WP_114650052.1, 464 aa)
  L-2-aminoadipate + 2-oxoglutarate = 2-oxoadipate + L-glutamate
- LysX, LysW-2-aminoadipate ligase (COG0189; EC 6.3.2.43): DIE29_RS14325 (WP_102042976.1, 317 aa)
  [amino-group carrier protein]-C-terminal-L-glutamate + L-2-aminoadipate + ATP = [amino-group carrier protein]-C-terminal-N-(1,4-dicarboxybutan-1-yl)-L-glutamine + ADP + phosphate + H(+)
Not found in this genome: Lys2b (COG3320), Saccharopine reductase (COG1748)
